3,4-dihydroxybenzoate biosynthesis in Affinirhizobium straminoryzae

Class: Aromatic compound metabolism. Proteins placed by automatic annotation (unreviewed entries).

Sub-pathway: 3,4-dihydroxybenzoate from 3-dehydroquinate
Step 2 of 2: 3-dehydroshikimate dehydratase (EC 4.2.1.118). Genes: FNA46_05445 (A0A549TEN5)
  3-dehydroshikimate = 3,4-dihydroxybenzoate + H2O [RHEA:24848]
